A KEGG organism pathway
Organism: Alloyangia pacifica (Prokaryotes > Bacteria > Alphaproteobacteria > Alloyangia)
Derived from the reference map by orthology, which does not show that the pathway is active here.
Only part of this genome's gene assignments is listed here.

Reaction sequence 1
Step 1: UDP-glucose => UDP-glucuronate. UDP-glucose + H2O + 2 NAD+ <=> UDP-glucuronate + 2 NADH + 2 H+ (R00286, EC 1.1.1.22). Catalysed by UDPglucose 6-dehydrogenase: CEW88_14395, CEW88_23685.
Step 2: UDP-glucuronate <=> UDP-D-galacturonate (R01385, EC 5.1.3.6). Catalysed by UDP-glucuronate 4-epimerase: CEW88_03710, CEW88_14375.

Further reactions
- L-Gulonate <=> L-Gulono-1,4-lactone. L-Gulono-1,4-lactone + H2O <=> L-Gulonate (R02933, EC 3.1.1.17). Catalysed by gluconolactonase: CEW88_16915.
- L-Xylulose 5-phosphate => L-Ribulose 5-phosphate. L-Ribulose 5-phosphate <=> L-Xylulose 5-phosphate (R03244, EC 5.1.3.22). Catalysed by L-ribulose-5-phosphate 3-epimerase: CEW88_18030.
- L-Galactose => L-Galactono-1,4-lactone. L-Galactose + NAD+ <=> L-Galactono-1,4-lactone + NADH + H+ (R07675, EC 1.1.1.122). Catalysed by D-threo-aldose 1-dehydrogenase: CEW88_19320, CEW88_21375.
- D-Glucuronolactone <=> D-Glucarate. D-Glucuronolactone + NAD+ + 2 H2O <=> D-Glucarate + NADH + H+ (R02957, EC 1.2.1.3). Catalysed by aldehyde dehydrogenase (NAD+): CEW88_12450, CEW88_13950, CEW88_14550, CEW88_16075, CEW88_19170, CEW88_21110.
- 5-Dehydro-4-deoxy-D-glucarate <=> 2,5-Dioxopentanoate. 5-Dehydro-4-deoxy-D-glucarate <=> 2,5-Dioxopentanoate + H2O + CO2 (R02279, EC 4.2.1.41). Catalysed by 5-dehydro-4-deoxyglucarate dehydratase: kdgD (CEW88_05330).
- 2,5-Dioxopentanoate <=> 2-Oxoglutarate. 2,5-Dioxopentanoate + NADP+ + H2O <=> 2-Oxoglutarate + NADPH + H+ (R00264, EC 1.2.1.26, 1.2.1.3). Catalysed by aldehyde dehydrogenase (NAD+): CEW88_12450, CEW88_13950, CEW88_14550, CEW88_16075, CEW88_19170, CEW88_21110; 2,5-dioxopentanoate dehydrogenase: CEW88_05995, CEW88_21620.
- 2-Dehydro-3-deoxy-L-arabinonate <=> 2,5-Dioxopentanoate. 2-Dehydro-3-deoxy-L-arabinonate <=> 2,5-Dioxopentanoate + H2O (R02278, EC 4.2.1.43). Catalysed by 2-keto-3-deoxy-L-arabinonate dehydratase: CEW88_03665.
- D-Galacturonate => D-Galactaro-1,5-lactone. D-Galacturonate + NAD+ <=> D-Galactaro-1,5-lactone + NADH + H+ (R10841, EC 1.1.1.203). Catalysed by uronate dehydrogenase: CEW88_05325.
- D-Galactaro-1,5-lactone <=> D-Galactaro-1,4-lactone (R10846, EC 5.4.1.4). Catalysed by D-galactarolactone isomerase: CEW88_05340.
- D-Galactaro-1,4-lactone <=> 5-Dehydro-4-deoxy-D-glucarate (R10847, EC 5.5.1.27). Catalysed by D-galactarolactone cycloisomerase: CEW88_05335.
- L-Arabinonate <=> 2-Dehydro-3-deoxy-L-arabinonate. L-Arabinonate <=> 2-Dehydro-3-deoxy-L-arabinonate + H2O (R02522, EC 4.2.1.25). Catalysed by L-arabonate dehydrase: CEW88_14230.

This pathway is Ascorbate and aldarate metabolism - Alloyangia pacifica.
KEGG pathway ypac00053
Class: Metabolism > Carbohydrate metabolism

Modules complete in this genome
- UDP-GlcA/GalA biosynthesis, UDP-Glc => UDP-GlcA => UDP-GalA (M00999)
